Organism: Daucus carota
Source: MapMan bin assignment (PLAZA 5.0)

Genes assigned to this bin (2):
- DCAR_020536
- DCAR_024867

MapMan bin: Coenzyme metabolism > tetrahydrofolate metabolism > folyl-polyglutamate synthetase
Identifier: 7.5.6
Parent bin: Coenzyme metabolism > tetrahydrofolate metabolism
